Sulfate assimilation in Taeniopygia guttata

Class: Sulfur metabolism. Proteins placed by automatic annotation (unreviewed entries).

Other members. Genes: PAPSS1 (H0Z0I7), PAPSS2 (H0Z3P3)
